Organism: Rhynchosporium secalis. Proteins placed by automatic annotation (unreviewed entries).

Other members. Genes: RSE6_04483 (A0A1E1M5G1)

Pathway: protoheme biosynthesis (porphyrin-containing compound metabolism) in Rhynchosporium secalis.
